Pentose phosphate pathway in Galbibacter marinus

Class: Carbohydrate degradation. Proteins placed by automatic annotation (unreviewed entries).

Sub-pathway: D-glyceraldehyde 3-phosphate and beta-D-fructose 6-phosphate from D-ribose 5-phosphate and D-xylulose 5-phosphate (non-oxidative stage)
Step 2 of 3: transaldolase (EC 2.2.1.2). Genes: tal (I215_04405, K2P570)
  D-sedoheptulose 7-phosphate + D-glyceraldehyde 3-phosphate = D-erythrose 4-phosphate + beta-D-fructose 6-phosphate [RHEA:17053]

Sub-pathway: D-ribulose 5-phosphate from D-glucose 6-phosphate (oxidative stage)
Step 1 of 3: glucose-6-phosphate dehydrogenase (NADP(+)) (EC 1.1.1.49); glucose-6-phosphate dehydrogenase [NAD(P)(+)] (EC 1.1.1.363). Genes: zwf (I215_03143, K2PUX5)
  D-glucose 6-phosphate + NADP(+) = 6-phospho-D-glucono-1,5-lactone + NADPH + H(+) [RHEA:15841]
Step 2 of 3: 6-phosphogluconolactonase (EC 3.1.1.31). Genes: pgl (I215_03138, K2PYE9)
  6-phospho-D-glucono-1,5-lactone + H2O = 6-phospho-D-gluconate + H(+) [RHEA:12556]
Step 3 of 3: phosphogluconate dehydrogenase (NADP(+)-dependent, decarboxylating) (EC 1.1.1.44). Genes: I215_03148 (K2Q6I8)
  6-phospho-D-gluconate + NADP(+) = D-ribulose 5-phosphate + CO2 + NADPH [RHEA:10116]
